Guanine nucleotide-binding protein subunit alpha-11 (GNA11, UniProt Q2TA47)

Organism: Bos taurus

Function:
Guanine nucleotide-binding proteins (G proteins) are involved as modulators or transducers in various transmembrane signaling systems.

Regulation:
Guanine nucleotide-binding protein subunit alpha-11 activates (+) 1-phosphatidylinositol 4,5-bisphosphate phosphodiesterase beta1
Gonadotropin-releasing hormone receptor activates (+) Guanine nucleotide-binding protein subunit alpha-11